Organism: Solanum lycopersicum
Source: MapMan bin assignment (PLAZA 5.0)

Genes assigned to this bin (1):
- Solyc02g067820.4

MapMan bin: Protein modification > lipidation > glycophosphatidylinositol (GPI) anchor addition > GPI transamidase complex > component GAA1
Identifier: 18.3.4.2.5
Parent bin: Protein modification > lipidation > glycophosphatidylinositol (GPI) anchor addition > GPI transamidase complex
